Organism: Homo sapiens

Components:
ARPC1B (Actin-related protein 2/3 complex subunit 1B, UniProt O15143)
ARPC2 (Actin-related protein 2/3 complex subunit 2, UniProt O15144)
ARPC3 (Actin-related protein 2/3 complex subunit 3, UniProt O15145)
ARPC5 (Actin-related protein 2/3 complex subunit 5, UniProt O15511)
MSC (Musculin, UniProt O60682)
ARPC4 (Actin-related protein 2/3 complex subunit 4, UniProt P59998)
ACTR3 (Actin-related protein 3, UniProt P61158)
ACTR2 (Actin-related protein 2, UniProt P61160)
CHURC1 (Protein Churchill, UniProt Q8WUH1)
ARPC1A (Actin-related protein 2/3 complex subunit 1A, UniProt Q92747)
ACTR3B (Actin-related protein 3B, UniProt Q9P1U1)

hu.MAP: huMAP3_04814.1
Evidence: machine learning method evidence used in automatic assertion (ECO:0008004)

Complex: Predicted complex ACTR2-ACTR3-ACTR3B-ARPC1A and others
Complex Portal accession: CPX-10902